Organism: Amborella trichopoda
Source: MapMan bin assignment (PLAZA 5.0)

Genes assigned to this bin (23):
ATR0307G077, ATR1156G006, ATR0171G014, ATR0752G186, ATR0088G035, ATR0111G003, ATR0680G328, ATR0087G006, ATR0752G024, ATR0736G020, ATR0730G154, ATR0743G223, ATR1149G002, ATR0068G044, ATR0752G209, ATR0122G026, ATR0681G010, ATR0686G066, ATR1152G063, ATR0620G116, ATR0068G001, ATR0752G014, ATR0757G121

MapMan bin: Enzyme classification > EC_3 hydrolases > EC_3.6 hydrolase acting on acid anhydride
Identifier: 50.3.6
Parent bin: Enzyme classification > EC_3 hydrolases
